Organism: Acer truncatum
Source: MapMan bin assignment (PLAZA 5.0)

Genes assigned to this bin (2):
- Atru.chr9.43
- Atru.chr12.1514

MapMan bin: DNA damage response > base excision repair (BER) > flap structure-specific endonuclease (FEN1)
Identifier: 14.5.8
Parent bin: DNA damage response > base excision repair (BER)
